One subsystem of EMBL GEMs Archangium gephyra DSM 2261, a genome-scale metabolic model of Archangium gephyra DSM 2261: 4 reactions and 4 genes.
The model file names no subsystems; reactions are grouped by the subsystem or pathway that their identifiers have in BiGG, VMH, KEGG or MetaCyc, so a group may be only a fragment of its pathway.

reaction | equation | compartment | EC | gene rule | PMID
FRD5 | Fumarate + Menaquinol 6 → Succinate + Menaquinone 6 | cytosol | 1.3.99.1 | - | -
Pyruvate carboxylase | ATP + Bicarbonate + Pyruvate → ADP + H+ + Oxaloacetate + Phosphate | cytosol | 6.4.1.1 | WP_047855459.1 or WP_047859665.1 | -
Pyruvate dehydrogenase (dihydrolipoamide dehydrogenase) reversible | NAD+ + Dihydrolipoamide → H+ + NADH + Lipoamide | cytosol | 1.8.1.4 | WP_047858351.1 | -
Oxoglutarate dehydrogenase (lipoamide) | 2-Oxoglutarate + H+ + Lipoamide ⇌ CO2 + S Succinyldihydrolipoamide | cytosol | 1.2.4.2 | WP_047860203.1 | -

Subsystem: TCA cycle